Photobacterium_phosphoreum_S19_bc15_testmultiplegenomes (TheMEMOLab/SalmonMicrobialGenomeAtlas_SMGA): Reactions with no subsystem (part 1 of 3)
Organism: Photobacterium phosphoreum
324 reactions and 265 genes.

1. ferrocytochrome c hydrogen peroxide oxidoreductase, EC 1.11.1.5
   2 H+ + Hydrogen peroxide + 2 Ferrocytochrome c-553 <=> 2 H2O + 2 Ferricytochrome c-553  (cytosol)
   Genes: Photobacterium_phosphoreum_S19_bc15__testmultiplegenomes.RAST.CDS.4083

2. Ferrocytochrome c oxygen oxidoreductase, EC 1.7.2.1, 1.9.3.1
   4 H+ + O2 + 4 Ferrocytochrome c-553 => 2 H2O + 4 Ferricytochrome c-553  (cytosol)
   Genes: Photobacterium_phosphoreum_S19_bc15__testmultiplegenomes.RAST.CDS.458 or Photobacterium_phosphoreum_S19_bc15__testmultiplegenomes.RAST.CDS.461 or Photobacterium_phosphoreum_S19_bc15__testmultiplegenomes.RAST.CDS.459

3. polyphosphate kinase, EC 2.7.4.1
   ATP + H+ + Diphosphate <=> ADP + Inorganic triphosphate  (cytosol)
   Genes: Photobacterium_phosphoreum_S19_bc15__testmultiplegenomes.RAST.CDS.2801 or Photobacterium_phosphoreum_S19_bc15__testmultiplegenomes.RAST.CDS.2802

4. Triphosphate phosphohydrolase, EC 3.6.1.1, 3.6.1.25
   H2O + Inorganic triphosphate => 2 H+ + Phosphate + Diphosphate  (cytosol)
   Genes: Photobacterium_phosphoreum_S19_bc15__testmultiplegenomes.RAST.CDS.3044

5. adenylate kinase Inorganic triphosphate
   AMP + Inorganic triphosphate <=> ADP + Diphosphate  (cytosol)
   Genes: Photobacterium_phosphoreum_S19_bc15__testmultiplegenomes.RAST.CDS.2517

6. R_rxn42230, EC 2.5.1.17
   2 ATP + Reduced-Flavoproteins + 2 Cbi(II) <=> 3 H+ + 2 Inorganic triphosphate + 2 Adenosyl cobinamide + Oxidized-Flavoproteins  (cytosol)
   Genes: Photobacterium_phosphoreum_S19_bc15__testmultiplegenomes.RAST.CDS.346 or Photobacterium_phosphoreum_S19_bc15__testmultiplegenomes.RAST.CDS.1325

7. ATP D fructose 6 phosphotransferase, EC 2.7.1.1, 2.7.1.4
   ATP + D-Fructose => H+ + ADP + D-Fructose 6-phosphate  (cytosol)
   Genes: Photobacterium_phosphoreum_S19_bc15__testmultiplegenomes.RAST.CDS.4546

8. D glucose 6 phosphate aldose ketose isomerase, EC 5.3.1.9
   D-Glucose 6-phosphate <=> D-Fructose 6-phosphate  (cytosol)
   Genes: Photobacterium_phosphoreum_S19_bc15__testmultiplegenomes.RAST.CDS.92

9. D mannose 6 phosphate aldose ketose isomerase, EC 5.3.1.8
   D-Mannose 6-phosphate <=> D-Fructose 6-phosphate  (cytosol)
   Genes: Photobacterium_phosphoreum_S19_bc15__testmultiplegenomes.RAST.CDS.1077

10. Cystathionine L homocysteine lyase deaminating, EC 4.4.1.8
   H2O + L-Cystathionine => Ammonium + Pyruvate + L-Homocysteine  (cytosol)
   Genes: Photobacterium_phosphoreum_S19_bc15__testmultiplegenomes.RAST.CDS.2035

11. CTP pyruvate 2 O phosphotransferase, EC 2.7.1.40
   Pyruvate + CTP => H+ + Phosphoenolpyruvate + CDP  (cytosol)
   Genes: Photobacterium_phosphoreum_S19_bc15__testmultiplegenomes.RAST.CDS.4435 or Photobacterium_phosphoreum_S19_bc15__testmultiplegenomes.RAST.CDS.16 or Photobacterium_phosphoreum_S19_bc15__testmultiplegenomes.RAST.CDS.2327

12. ribonucleoside diphosphate reductase CDP glutaredoxin
   CDP + grxr <=> H2O + DCDP + grxo  (cytosol)
   Genes: Photobacterium_phosphoreum_S19_bc15__testmultiplegenomes.RAST.CDS.2318

13. phosphoadenylyl sulfate reductase glutaredoxin, EC 1.8.4.8
   3'-Phosphoadenylyl sulfate + grxr <=> H+ + Adenosine 3',5'-bisphosphate + Sulfite + grxo  (cytosol)
   Genes: Photobacterium_phosphoreum_S19_bc15__testmultiplegenomes.RAST.CDS.2318

14. ribonucleoside diphosphate reductase ADP glutaredoxin
   ADP + grxr <=> H2O + DADP + grxo  (cytosol)
   Genes: Photobacterium_phosphoreum_S19_bc15__testmultiplegenomes.RAST.CDS.2318

15. Guanylate kinase
   H+ + GMP + DATP <=> GDP + DADP  (cytosol)
   Genes: Photobacterium_phosphoreum_S19_bc15__testmultiplegenomes.RAST.CDS.485

16. ribonucleoside diphosphate reductase UDP glutaredoxin
   UDP + grxr <=> H2O + DUDP + grxo  (cytosol)
   Genes: Photobacterium_phosphoreum_S19_bc15__testmultiplegenomes.RAST.CDS.2318

17. Adenosine 3 5 bisphosphate 3 phosphohydrolase, EC 3.1.3.7
   H2O + Adenosine 3',5'-bisphosphate => Phosphate + AMP  (cytosol)
   Genes: Photobacterium_phosphoreum_S19_bc15__testmultiplegenomes.RAST.CDS.68 or Photobacterium_phosphoreum_S19_bc15__testmultiplegenomes.RAST.CDS.204 or Photobacterium_phosphoreum_S19_bc15__testmultiplegenomes.RAST.CDS.205

18. UTP pyruvate 2 O phosphotransferase, EC 2.7.1.40
   Pyruvate + UTP => H+ + UDP + Phosphoenolpyruvate  (cytosol)
   Genes: Photobacterium_phosphoreum_S19_bc15__testmultiplegenomes.RAST.CDS.4435 or Photobacterium_phosphoreum_S19_bc15__testmultiplegenomes.RAST.CDS.16 or Photobacterium_phosphoreum_S19_bc15__testmultiplegenomes.RAST.CDS.2327

19. 3 Phospho D glyceroyl phosphate phosphohydrolase, EC 3.6.1.7
   H2O + 3-Phospho-D-glyceroyl phosphate => H+ + Phosphate + 3-Phospho-D-glycerate  (cytosol)
   Genes: Photobacterium_phosphoreum_S19_bc15__testmultiplegenomes.RAST.CDS.1591 or Photobacterium_phosphoreum_S19_bc15__testmultiplegenomes.RAST.CDS.3274

20. Acetyl CoA maltose O acetyltransferase, EC 2.3.1.79
   Maltose + Acetyl-CoA => CoA + Acetyl-maltose  (cytosol)
   Genes: Photobacterium_phosphoreum_S19_bc15__testmultiplegenomes.RAST.CDS.3999 or Photobacterium_phosphoreum_S19_bc15__testmultiplegenomes.RAST.CDS.3117

21. Dihydrolipoamide NAD plus oxidoreductase, EC 1.8.1.4
   NAD+ + Dihydrolipoamide <=> H+ + NADH + Lipoamide  (cytosol)
   Genes: Photobacterium_phosphoreum_S19_bc15__testmultiplegenomes.RAST.CDS.736

22. 3 Hydroxy 2 methylpropanoate NAD plus oxidoreductase, EC 1.1.1.31
   NAD+ + 3-Hydroxy-2-methylpropanoate <=> H+ + NADH + 2-Methyl-3-oxopropanoate  (cytosol)
   Genes: Photobacterium_phosphoreum_S19_bc15__testmultiplegenomes.RAST.CDS.2586 or Photobacterium_phosphoreum_S19_bc15__testmultiplegenomes.RAST.CDS.370

23. O Succinylbenzoyl CoA 1 4 dihydroxy 2 naphthoate lyase, EC 4.1.3.36
   O-Succinylbenzoyl-CoA => CoA + 1,4-Dihydroxy-2-naphthoate  (cytosol)
   Genes: Photobacterium_phosphoreum_S19_bc15__testmultiplegenomes.RAST.CDS.2010

24. S 2 Aceto 2 hydroxybutanoate pyruvate lyase carboxylating, EC 2.2.1.6
   Hydroxy ethyl Thiamin diphosphate + 2-Oxobutanoate <=> Thiamine diphosphate + (S)-2-Aceto-2-hydroxybutanoate  (cytosol)
   Genes: (Photobacterium_phosphoreum_S19_bc15__testmultiplegenomes.RAST.CDS.318 or Photobacterium_phosphoreum_S19_bc15__testmultiplegenomes.RAST.CDS.19) and (Photobacterium_phosphoreum_S19_bc15__testmultiplegenomes.RAST.CDS.317 or Photobacterium_phosphoreum_S19_bc15__testmultiplegenomes.RAST.CDS.20)

25. GramNegativeBiomass auto biomass
   40.1102 ATP + 35.5403 H2O + 0.00280616 Thiamine diphosphate + 0.00280616 Riboflavin + 0.00280616 NAD+ + 0.00280616 Fe2+ + 0.00280616 Iron (Fe3+) + 0.00280616 NADP+ + 0.219088 L-Glutamate + 0.219088 L-Glutamine + 0.00280616 Reduced glutathione + 0.00280616 CoA + 0.0908319 UTP + 0.00280616 FMN + 0.00280616 FAD + 0.00280616 Pyridoxal 5'-phosphate + 0.127801 L-Methionine + 0.00280616 S-Adenosyl-L-methionine + 0.179456 L-Serine + 0.427934 L-Alanine + 0.00280616 Protoheme + 0.135407 GTP + 0.200831 L-Aspartate + 0.50987 Glycine + 0.00280616 UDP-N-acetyl-D-glucosamine + 0.285438 L-Lysine + 0.200831 L-Asparagine + 0.0841036 CTP + 0.00280616 Sulfate + 0.246697 L-Arginine + 0.0472019 L-Tryptophan + 0.154519 L-Phenylalanine + 0.120677 L-Tyrosine + 0.211073 L-Threonine + 0.0761465 L-Cysteine + 0.00280616 5,6,7,8-Tetrahydrofolate + 0.00280616 10-Formyltetrahydrofolate + 0.00280616 5-Methyltetrahydrofolate + 0.00280616 Biotin + 0.375389 L-Leucine + 0.0193551 DATP + 0.00280616 Putrescine + 0.0792636 L-Histidine + 0.352233 L-Valine + 0.184355 L-Proline + 0.00280616 Adenosylcobalamin + 0.0126897 DGTP + 0.00280616 Spermidine + 0.0193551 DTTP + 0.241799 L-Isoleucine + 0.0126897 DCTP + 0.00280616 Siroheme + 0.0250106 Undecaprenyl diphosphate + 0.00280616 Manganese + 0.00280616 Zinc + 0.00280616 Potassium + 0.00280616 ACP + 0.00280616 Calcium + 0.00280616 Copper + 0.00280616 Magnesium + 0.0311453 Phosphatidylethanolamine (dioctadecanoyl, n-C18:0) + 0.0311453 Phosphatidylglycerol (dioctadecanoyl, n-C18:0) + 0.00280616 Chloride + 0.00280616 Co2+ + 0.00280616 Ubiquinone-8 + 0.00280616 Menaquinone 8 + 0.00280616 2-Demethylmenaquinone 8 + 0.0250106 Core oligosaccharide lipid A + 0.0250106 PGP + 0.0311453 Cardiolipin (tetraoctadecanoyl, n-C18:0) + proteinsynth + dnarep + rnatrans => 40 H+ + 40 ADP + 39.9972 Phosphate + Biomass: total + 0.484608 Diphosphate + 0.00280616 5,6-Dimethylbenzimidazole + 0.00280616 Cobinamide + 0.00280616 Apoprotein + 0.0250106 PGPm1  (cytosol)

26. Peptidoglycan subunit synthesis
   Undecaprenyl-diphospho-N-acetylmuramoyl-(N-acetylglucosamine)-L-ala-D-glu-meso-2,6-diaminopimeloyl-D-ala-D-ala + PGPm1 <=> Undecaprenyl diphosphate + PGP  (cytosol)
   Genes: Photobacterium_phosphoreum_S19_bc15__testmultiplegenomes.RAST.CDS.4522 or Photobacterium_phosphoreum_S19_bc15__testmultiplegenomes.RAST.CDS.758 or Photobacterium_phosphoreum_S19_bc15__testmultiplegenomes.RAST.CDS.3630 or Photobacterium_phosphoreum_S19_bc15__testmultiplegenomes.RAST.CDS.560

27. ATP L selenomethione S adenosyltransferase, EC 2.5.1.6
   ATP + H2O + Selenomethionine => H+ + Phosphate + Diphosphate + Se-Adenosylselenomethionine  (cytosol)
   Genes: Photobacterium_phosphoreum_S19_bc15__testmultiplegenomes.RAST.CDS.780

28. Undecaprenyl diphospho N acetylmuramoyl N acetylglucosamine, EC 6.3.1.2
   ATP + Ammonium + Undecaprenyl-diphospho-N-acetylmuramoyl-(N-acetylglucosamine)-L-alanyl-D-glutamyl-L-lysyl-D-alanyl-D-alanine => H+ + ADP + Phosphate + Undecaprenyl-diphospho-N-acetylmuramoyl-(N-acetylglucosamine)-L-alanyl-D-glutaminyl-L-lysyl-D-alanyl-D-alanine  (cytosol)
   Genes: Photobacterium_phosphoreum_S19_bc15__testmultiplegenomes.RAST.CDS.228

29. Undecaprenyl diphospho N acetylmuramoyl N acetylglucosamine, EC 6.3.1.2
   ATP + Ammonium + Undecaprenyl-diphospho-N-acetylmuramoyl-(N-acetylglucosamine)-L-ala-D-glu-meso-2,6-diaminopimeloyl-D-ala-D-ala => H+ + ADP + Phosphate + Undecaprenyl-diphospho-N-acetylmuramoyl-(N-acetylglucosamine)-L-alanyl-D-glutaminyl-meso-2,6-diaminopimeloyl-D-alanyl-D-alanine  (cytosol)
   Genes: Photobacterium_phosphoreum_S19_bc15__testmultiplegenomes.RAST.CDS.228

30. R05613, EC 2.5.1.-, 2.5.1.33
   Isopentenyl diphosphate + All trans Pentaprenyl diphosphate => H+ + Diphosphate + All trans Hexaprenyl diphosphate  (cytosol)
   Genes: Photobacterium_phosphoreum_S19_bc15__testmultiplegenomes.RAST.CDS.51

31. R05612, EC 2.5.1.-, 2.5.1.30
   Isopentenyl diphosphate + All trans Hexaprenyl diphosphate => H+ + Diphosphate + All-trans-Heptaprenyl diphosphate  (cytosol)
   Genes: Photobacterium_phosphoreum_S19_bc15__testmultiplegenomes.RAST.CDS.51

32. nitric oxide NADPH2 oxygen oxidoreductase, EC 1.14.12.17
   2 O2 + NADH + 2 Nitric oxide => H+ + NAD+ + 2 Nitrate  (cytosol)
   Genes: Photobacterium_phosphoreum_S19_bc15__testmultiplegenomes.RAST.CDS.106

33. nitric oxide NADPH2 oxygen oxidoreductase, EC 1.14.12.17
   2 O2 + NADPH + 2 Nitric oxide => H+ + NADP+ + 2 Nitrate  (cytosol)
   Genes: Photobacterium_phosphoreum_S19_bc15__testmultiplegenomes.RAST.CDS.106

34. R06063
   H2O + 5-Hydroxyisourate => H+ + CO2 + alltn_R  (cytosol)
   Genes: unknown gene

35. R06064
   H2O + 5-Hydroxyisourate => H+ + CO2 + Allantoin  (cytosol)
   Genes: unknown gene

36. FACOAL140ISO, EC 6.2.1.3
   ATP + CoA + Fatty acid (Iso-C14:0) => Diphosphate + AMP + itdcoa  (cytosol)
   Genes: Photobacterium_phosphoreum_S19_bc15__testmultiplegenomes.RAST.CDS.3611 or Photobacterium_phosphoreum_S19_bc15__testmultiplegenomes.RAST.CDS.2468 or Photobacterium_phosphoreum_S19_bc15__testmultiplegenomes.RAST.CDS.2466 or Photobacterium_phosphoreum_S19_bc15__testmultiplegenomes.RAST.CDS.22

37. isotetradecanoyl glycerol 3 phosphate O acyltransferase, EC 2.3.1.15
   Glycerol 3-phosphate + itdcoa => CoA + 1itdecg3p  (cytosol)
   Genes: Photobacterium_phosphoreum_S19_bc15__testmultiplegenomes.RAST.CDS.456

38. FACOAL150anteiso, EC 6.2.1.3
   ATP + CoA + Fatty acid (Anteiso-C15:0) => Diphosphate + AMP + aipdcoa  (cytosol)
   Genes: Photobacterium_phosphoreum_S19_bc15__testmultiplegenomes.RAST.CDS.22 or Photobacterium_phosphoreum_S19_bc15__testmultiplegenomes.RAST.CDS.2466 or Photobacterium_phosphoreum_S19_bc15__testmultiplegenomes.RAST.CDS.3611 or Photobacterium_phosphoreum_S19_bc15__testmultiplegenomes.RAST.CDS.2468

39. anteisopentadecanoyl glycerol 3 phosphate O acyltransferase, EC 2.3.1.15
   Glycerol 3-phosphate + aipdcoa => CoA + 1aipdecg3p  (cytosol)
   Genes: Photobacterium_phosphoreum_S19_bc15__testmultiplegenomes.RAST.CDS.456

40. FACOAL150ISO, EC 6.2.1.3
   ATP + CoA + Fatty acid (Iso-C15:0) => Diphosphate + AMP + ipdcoa  (cytosol)
   Genes: Photobacterium_phosphoreum_S19_bc15__testmultiplegenomes.RAST.CDS.3611 or Photobacterium_phosphoreum_S19_bc15__testmultiplegenomes.RAST.CDS.2466 or Photobacterium_phosphoreum_S19_bc15__testmultiplegenomes.RAST.CDS.2468 or Photobacterium_phosphoreum_S19_bc15__testmultiplegenomes.RAST.CDS.22

41. isopentadecanoyl glycerol 3 phosphate O acyltransferase, EC 2.3.1.15
   Glycerol 3-phosphate + ipdcoa => CoA + 1ipdecg3p  (cytosol)
   Genes: Photobacterium_phosphoreum_S19_bc15__testmultiplegenomes.RAST.CDS.456

42. FACOAL160ISO, EC 6.2.1.3
   ATP + CoA + Fatty acid (iso-C16:0) => Diphosphate + AMP + ihdcoa  (cytosol)
   Genes: Photobacterium_phosphoreum_S19_bc15__testmultiplegenomes.RAST.CDS.22 or Photobacterium_phosphoreum_S19_bc15__testmultiplegenomes.RAST.CDS.2466 or Photobacterium_phosphoreum_S19_bc15__testmultiplegenomes.RAST.CDS.3611 or Photobacterium_phosphoreum_S19_bc15__testmultiplegenomes.RAST.CDS.2468

43. isohexadecanoyl glycerol 3 phosphate O acyltransferase, EC 2.3.1.15
   Glycerol 3-phosphate + ihdcoa => CoA + 1ihdecg3p  (cytosol)
   Genes: Photobacterium_phosphoreum_S19_bc15__testmultiplegenomes.RAST.CDS.456

44. FACOAL170anteiso, EC 6.2.1.3
   ATP + CoA + Fatty acid (Anteiso-C17:0) => Diphosphate + AMP + aihpdcoa  (cytosol)
   Genes: Photobacterium_phosphoreum_S19_bc15__testmultiplegenomes.RAST.CDS.22 or Photobacterium_phosphoreum_S19_bc15__testmultiplegenomes.RAST.CDS.2466 or Photobacterium_phosphoreum_S19_bc15__testmultiplegenomes.RAST.CDS.3611 or Photobacterium_phosphoreum_S19_bc15__testmultiplegenomes.RAST.CDS.2468

45. anteisoheptadecanoyl glycerol 3 phosphate O acyltransferase, EC 2.3.1.15
   Glycerol 3-phosphate + aihpdcoa => CoA + 1aihpdecg3p  (cytosol)
   Genes: Photobacterium_phosphoreum_S19_bc15__testmultiplegenomes.RAST.CDS.456

46. FACOAL170ISO, EC 6.2.1.3
   ATP + CoA + Fatty acid (Iso-C17:0) => Diphosphate + AMP + ihpdcoa  (cytosol)
   Genes: Photobacterium_phosphoreum_S19_bc15__testmultiplegenomes.RAST.CDS.2468 or Photobacterium_phosphoreum_S19_bc15__testmultiplegenomes.RAST.CDS.3611 or Photobacterium_phosphoreum_S19_bc15__testmultiplegenomes.RAST.CDS.2466 or Photobacterium_phosphoreum_S19_bc15__testmultiplegenomes.RAST.CDS.22

47. isoheptadecanoyl glycerol 3 phosphate O acyltransferase, EC 2.3.1.15
   Glycerol 3-phosphate + ihpdcoa => CoA + 1ihpdecg3p  (cytosol)
   Genes: Photobacterium_phosphoreum_S19_bc15__testmultiplegenomes.RAST.CDS.456

48. 2C methyl D erythritol 2 4 cyclodiphosphate dehydratase
   H+ + NADH + 2-C-methyl-D-erythritol 2,4-cyclodiphosphate => H2O + NAD+ + 1-hydroxy-2-methyl-2-(E)-butenyl 4-diphosphate  (cytosol)
   Genes: unknown gene

49. 4 methyl 3 hydroxy hexanoyl ACP hydro lyase, EC 4.2.1.0
   4-methyl-3-hydroxy-hexanoyl-ACP <=> H2O + 4mthex2eACP  (cytosol)
   Genes: Photobacterium_phosphoreum_S19_bc15__testmultiplegenomes.RAST.CDS.940 or Photobacterium_phosphoreum_S19_bc15__testmultiplegenomes.RAST.CDS.1924

50. 6 methyl 3 hydroxy octanoyl ACP hydro lyase, EC 4.2.1.0
   6m3hocACP <=> H2O + 6mtoct2eACP  (cytosol)
   Genes: Photobacterium_phosphoreum_S19_bc15__testmultiplegenomes.RAST.CDS.1924

51. 8 methyl 3 hydroxy decanoyl ACP hydro lyase, EC 4.2.1.0
   8m3hdcaACP <=> H2O + 8mtdec2eACP  (cytosol)
   Genes: Photobacterium_phosphoreum_S19_bc15__testmultiplegenomes.RAST.CDS.1924

52. 10 methyl 3 hydroxy dodecanoyl ACP hydro lyase, EC 4.2.1.0
   10m3hddcaACP <=> H2O + 10mtddec2eACP  (cytosol)
   Genes: Photobacterium_phosphoreum_S19_bc15__testmultiplegenomes.RAST.CDS.940 or Photobacterium_phosphoreum_S19_bc15__testmultiplegenomes.RAST.CDS.1924

53. 12 methyl 3 hydroxy tetra decanoyl ACP hydro lyase, EC 4.2.1.0
   12m3hmyrsACP <=> H2O + 12mtmrs2eACP  (cytosol)
   Genes: Photobacterium_phosphoreum_S19_bc15__testmultiplegenomes.RAST.CDS.1924

54. 14 methyl 3 hydroxy hexa decanoyl ACP hydro lyase, EC 4.2.1.0
   14m3hpalmACP <=> H2O + 14mtpalm2eACP  (cytosol)
   Genes: Photobacterium_phosphoreum_S19_bc15__testmultiplegenomes.RAST.CDS.940 or Photobacterium_phosphoreum_S19_bc15__testmultiplegenomes.RAST.CDS.1924

55. 5 methyl 3 hydroxy hexanoyl ACP hydro lyase, EC 4.2.1.0
   5m3hhexACP <=> H2O + 5mthex2eACP  (cytosol)
   Genes: Photobacterium_phosphoreum_S19_bc15__testmultiplegenomes.RAST.CDS.940 or Photobacterium_phosphoreum_S19_bc15__testmultiplegenomes.RAST.CDS.1924

56. 7 methyl 3 hydroxy octanoyl ACP hydro lyase, EC 4.2.1.0
   7m3hocACP <=> H2O + 7mtoct2eACP  (cytosol)
   Genes: Photobacterium_phosphoreum_S19_bc15__testmultiplegenomes.RAST.CDS.940 or Photobacterium_phosphoreum_S19_bc15__testmultiplegenomes.RAST.CDS.1924

57. 9 methyl 3 hydroxy decanoyl ACP hydro lyase, EC 4.2.1.0
   9m3hdcaACP <=> H2O + 9mtdec2eACP  (cytosol)
   Genes: Photobacterium_phosphoreum_S19_bc15__testmultiplegenomes.RAST.CDS.1924

58. 11 methyl 3 hydroxy dodecanoyl ACP hydro lyase, EC 4.2.1.0
   11m3hddcaACP <=> H2O + 11mtddec2eACP  (cytosol)
   Genes: Photobacterium_phosphoreum_S19_bc15__testmultiplegenomes.RAST.CDS.1924 or Photobacterium_phosphoreum_S19_bc15__testmultiplegenomes.RAST.CDS.940

59. 13 methyl 3 hydroxy tetra decanoyl ACP hydro lyase, EC 4.2.1.0
   13m3hmyrsACP <=> H2O + 13mtmrs2eACP  (cytosol)
   Genes: Photobacterium_phosphoreum_S19_bc15__testmultiplegenomes.RAST.CDS.1924

60. 15 methyl 3 hydroxy hexa decanoyl ACP hydro lyase, EC 4.2.1.0
   15m3hpalmACP <=> H2O + 15mtpalm2eACP  (cytosol)
   Genes: Photobacterium_phosphoreum_S19_bc15__testmultiplegenomes.RAST.CDS.1924 or Photobacterium_phosphoreum_S19_bc15__testmultiplegenomes.RAST.CDS.940

61. Acyl carrier protein acetyltransferase
   CoA + Myristoyl-ACP (n-C14:0ACP) <=> Tetradecanoyl-CoA (n-C14:0CoA) + ACP  (cytosol)
   Genes: Photobacterium_phosphoreum_S19_bc15__testmultiplegenomes.RAST.CDS.1334

62. stearyl ACP acyl carrier protein transferase, EC 2.3.1.3
   H+ + CoA + Octadecanoyl-ACP (n-C18:0ACP) <=> ACP + Stearoyl-CoA (n-C18:0CoA)  (cytosol)
   Genes: Photobacterium_phosphoreum_S19_bc15__testmultiplegenomes.RAST.CDS.1334

63. acyl acyl carrier protein synthetase n C14 1, EC 6.2.1.20
   ATP + ACP + Tetradecenoate (n-C14:1) => 2 H+ + Diphosphate + AMP + Cis-tetradec-7-enoyl-[acyl-carrier protein] (n-C14:1)  (cytosol)
   Genes: Photobacterium_phosphoreum_S19_bc15__testmultiplegenomes.RAST.CDS.3548 or Photobacterium_phosphoreum_S19_bc15__testmultiplegenomes.RAST.CDS.3549 or Photobacterium_phosphoreum_S19_bc15__testmultiplegenomes.RAST.CDS.1336

64. glycerol 3 phosphate acyltransferase C14 1, EC 2.3.1.15
   2 H+ + Glycerol 3-phosphate + Cis-tetradec-7-enoyl-[acyl-carrier protein] (n-C14:1) => ACP + 1-tetradec-7-enoyl-sn-glycerol 3-phosphate  (cytosol)
   Genes: Photobacterium_phosphoreum_S19_bc15__testmultiplegenomes.RAST.CDS.456 or (Photobacterium_phosphoreum_S19_bc15__testmultiplegenomes.RAST.CDS.3548 or Photobacterium_phosphoreum_S19_bc15__testmultiplegenomes.RAST.CDS.3549 or Photobacterium_phosphoreum_S19_bc15__testmultiplegenomes.RAST.CDS.1336)

65. Lysophospholipase L1 2 acylglycerophosphotidate n C14 1 periplasm, EC 3.1.1.5
   H2O + 1-tetradec-7-enoyl-sn-glycerol 3-phosphate => 2 H+ + Glycerol 3-phosphate + Tetradecenoate (n-C14:1)  (cytosol)
   Genes: Photobacterium_phosphoreum_S19_bc15__testmultiplegenomes.RAST.CDS.3767 or Photobacterium_phosphoreum_S19_bc15__testmultiplegenomes.RAST.CDS.429 or Photobacterium_phosphoreum_S19_bc15__testmultiplegenomes.RAST.CDS.3768

66. glycerol 3 phosphate acyltransferase C12 0, EC 2.3.1.15
   Glycerol 3-phosphate + Dodecanoyl-ACP (n-C12:0ACP) => ACP + 1-dodecanoyl-sn-glycerol 3-phosphate  (cytosol)
   Genes: Photobacterium_phosphoreum_S19_bc15__testmultiplegenomes.RAST.CDS.456 or (Photobacterium_phosphoreum_S19_bc15__testmultiplegenomes.RAST.CDS.1336 or Photobacterium_phosphoreum_S19_bc15__testmultiplegenomes.RAST.CDS.3548 or Photobacterium_phosphoreum_S19_bc15__testmultiplegenomes.RAST.CDS.3549)

67. Lysophospholipase L1 2 acylglycerophosphotidate n C12 0 periplasm, EC 3.1.1.5
   H2O + 1-dodecanoyl-sn-glycerol 3-phosphate <=> H+ + Glycerol 3-phosphate + Dodecanoate (n-C12:0)  (cytosol)
   Genes: Photobacterium_phosphoreum_S19_bc15__testmultiplegenomes.RAST.CDS.3767 or Photobacterium_phosphoreum_S19_bc15__testmultiplegenomes.RAST.CDS.429 or Photobacterium_phosphoreum_S19_bc15__testmultiplegenomes.RAST.CDS.3768

68. laurate acyl carrier protein ligase, EC 6.2.1.20
   ATP + ACP + Dodecanoate (n-C12:0) => H+ + Diphosphate + AMP + Dodecanoyl-ACP (n-C12:0ACP)  (cytosol)
   Genes: (Photobacterium_phosphoreum_S19_bc15__testmultiplegenomes.RAST.CDS.1336 or Photobacterium_phosphoreum_S19_bc15__testmultiplegenomes.RAST.CDS.3548 or Photobacterium_phosphoreum_S19_bc15__testmultiplegenomes.RAST.CDS.3549) or (Photobacterium_phosphoreum_S19_bc15__testmultiplegenomes.RAST.CDS.1185 or Photobacterium_phosphoreum_S19_bc15__testmultiplegenomes.RAST.CDS.3873)

69. Lysophospholipase L1 2 acylglycerophosphoethanolamine n C12 0 periplasm, EC 3.1.1.5
   H2O + 1-Acyl-sn-glycero-3-phosphoethanolamine (n-C12:0) <=> H+ + Sn-Glycero-3-phosphoethanolamine + Dodecanoate (n-C12:0)  (cytosol)
   Genes: Photobacterium_phosphoreum_S19_bc15__testmultiplegenomes.RAST.CDS.3767 or Photobacterium_phosphoreum_S19_bc15__testmultiplegenomes.RAST.CDS.429 or Photobacterium_phosphoreum_S19_bc15__testmultiplegenomes.RAST.CDS.3768

70. Lysophospholipase L1 2 acylglycerophosphoglycerol n C12 0 periplasm, EC 3.1.1.5
   H2O + 1-Acyl-sn-glycero-3-phosphoglycerol (n-C12:0) <=> H+ + Dodecanoate (n-C12:0) + Glycerophosphoglycerol  (cytosol)
   Genes: Photobacterium_phosphoreum_S19_bc15__testmultiplegenomes.RAST.CDS.3768 or Photobacterium_phosphoreum_S19_bc15__testmultiplegenomes.RAST.CDS.429 or Photobacterium_phosphoreum_S19_bc15__testmultiplegenomes.RAST.CDS.3767

71. Lysophospholipase L2 2 acylglycerophosphotidate n C12 0, EC 3.1.1.5
   H2O + 2-dodecanoyl-sn-glycerol 3-phosphate <=> 2 H+ + Glycerol 3-phosphate + Dodecanoate (n-C12:0)  (cytosol)
   Genes: Photobacterium_phosphoreum_S19_bc15__testmultiplegenomes.RAST.CDS.429 or Photobacterium_phosphoreum_S19_bc15__testmultiplegenomes.RAST.CDS.3768 or Photobacterium_phosphoreum_S19_bc15__testmultiplegenomes.RAST.CDS.3767

72. Lysophospholipase L2 2 acylglycerophosphoethanolamine n C12 0, EC 3.1.1.5
   H2O + 2-Acyl-sn-glycero-3-phosphoethanolamine (n-C12:0) <=> H+ + Sn-Glycero-3-phosphoethanolamine + Dodecanoate (n-C12:0)  (cytosol)
   Genes: Photobacterium_phosphoreum_S19_bc15__testmultiplegenomes.RAST.CDS.429 or Photobacterium_phosphoreum_S19_bc15__testmultiplegenomes.RAST.CDS.3768 or Photobacterium_phosphoreum_S19_bc15__testmultiplegenomes.RAST.CDS.3767

73. Lysophospholipase L2 2 acylglycerophosphoglycerol n C12 0, EC 3.1.1.5
   H2O + 2-Acyl-sn-glycero-3-phosphoglycerol (n-C12:0) <=> H+ + Dodecanoate (n-C12:0) + Glycerophosphoglycerol  (cytosol)
   Genes: Photobacterium_phosphoreum_S19_bc15__testmultiplegenomes.RAST.CDS.3767 or Photobacterium_phosphoreum_S19_bc15__testmultiplegenomes.RAST.CDS.429 or Photobacterium_phosphoreum_S19_bc15__testmultiplegenomes.RAST.CDS.3768

74. Glycerophosphodiester phosphodiesterase, EC 3.1.4.46
   H2O + Glycerophosphoglycerol => H+ + Glycerol 3-phosphate + Glycerol  (cytosol)
   Genes: Photobacterium_phosphoreum_S19_bc15__testmultiplegenomes.RAST.CDS.3147

75. glycerol 3 phosphate acyltransferase C14 0, EC 2.3.1.15
   Glycerol 3-phosphate + Myristoyl-ACP (n-C14:0ACP) => ACP + 1-tetradecanoyl-sn-glycerol 3-phosphate  (cytosol)
   Genes: Photobacterium_phosphoreum_S19_bc15__testmultiplegenomes.RAST.CDS.456

76. 1 tetradecanoyl sn glycerol 3 phosphate O acyltransferase n C14 0, EC 2.3.1.51
   H+ + Myristoyl-ACP (n-C14:0ACP) + 1-tetradecanoyl-sn-glycerol 3-phosphate => ACP + 1,2-ditetradecanoyl-sn-glycerol 3-phosphate  (cytosol)
   Genes: Photobacterium_phosphoreum_S19_bc15__testmultiplegenomes.RAST.CDS.3030 or Photobacterium_phosphoreum_S19_bc15__testmultiplegenomes.RAST.CDS.3031

77. palmitate acyl carrier protein ligase, EC 6.2.1.20
   ATP + Hexadecanoate (n-C16:0) + ACP => 2 H+ + Diphosphate + AMP + Palmitoyl-ACP (n-C16:0ACP)  (cytosol)
   Genes: Photobacterium_phosphoreum_S19_bc15__testmultiplegenomes.RAST.CDS.1185 or Photobacterium_phosphoreum_S19_bc15__testmultiplegenomes.RAST.CDS.3873

78. 3 Oxooctodecanoyl ACP malonyl acyl carrier protein C acyltransferase decarboxylating, EC 2.3.1.0
   Palmitoyl-ACP (n-C16:0ACP) + Malonyl-[acyl-carrier protein] => CO2 + ACP + 3ooctdecACP  (cytosol)
   Genes: Photobacterium_phosphoreum_S19_bc15__testmultiplegenomes.RAST.CDS.1147 or (Photobacterium_phosphoreum_S19_bc15__testmultiplegenomes.RAST.CDS.3055 or Photobacterium_phosphoreum_S19_bc15__testmultiplegenomes.RAST.CDS.1337) or Photobacterium_phosphoreum_S19_bc15__testmultiplegenomes.RAST.CDS.3539 or Photobacterium_phosphoreum_S19_bc15__testmultiplegenomes.RAST.CDS.3552

79. 3 Hydroxyoctodecanoyl ACP NADP plus oxidoreductase, EC 1.1.1.0
   H+ + NADPH + 3ooctdecACP <=> NADP+ + 3hoctdecACP  (cytosol)
   Genes: Photobacterium_phosphoreum_S19_bc15__testmultiplegenomes.RAST.CDS.1335

80. trans Octodec 2 enoyl ACP hydro lyase, EC 4.2.1.0
   3hoctdecACP <=> H2O + Trans-octadec-2-enoyl-[acyl-carrier protein]  (cytosol)
   Genes: Photobacterium_phosphoreum_S19_bc15__testmultiplegenomes.RAST.CDS.940

81. 3 hydroxyacyl acyl carrier protein dehydratase n C18 0, EC 4.2.1.61
   (R)-3-Hydroxyoctadecanoyl-[acyl-carrier protein] <=> H2O + Trans-octadec-2-enoyl-[acyl-carrier protein]  (cytosol)
   Genes: Photobacterium_phosphoreum_S19_bc15__testmultiplegenomes.RAST.CDS.940

82. acyl acyl carrier protein synthetase n C16 1, EC 6.2.1.20
   ATP + ACP + Hexadecenoate (n-C16:1) => 2 H+ + Diphosphate + AMP + Cis-hexadec-9-enoyl-[acyl-carrier protein] (n-C16:1)  (cytosol)
   Genes: (Photobacterium_phosphoreum_S19_bc15__testmultiplegenomes.RAST.CDS.3873 or Photobacterium_phosphoreum_S19_bc15__testmultiplegenomes.RAST.CDS.1185) or (Photobacterium_phosphoreum_S19_bc15__testmultiplegenomes.RAST.CDS.3548 or Photobacterium_phosphoreum_S19_bc15__testmultiplegenomes.RAST.CDS.3549 or Photobacterium_phosphoreum_S19_bc15__testmultiplegenomes.RAST.CDS.1336)

83. glycerol 3 phosphate acyltransferase C16 1, EC 2.3.1.15
   2 H+ + Glycerol 3-phosphate + Cis-hexadec-9-enoyl-[acyl-carrier protein] (n-C16:1) => ACP + 1-hexadec-9-enoyl-sn-glycerol 3-phosphate  (cytosol)
   Genes: Photobacterium_phosphoreum_S19_bc15__testmultiplegenomes.RAST.CDS.456

84. Lysophospholipase L1 2 acylglycerophosphotidate n C16 1 periplasm, EC 3.1.1.5
   H2O + 1-hexadec-9-enoyl-sn-glycerol 3-phosphate <=> 2 H+ + Glycerol 3-phosphate + Hexadecenoate (n-C16:1)  (cytosol)
   Genes: Photobacterium_phosphoreum_S19_bc15__testmultiplegenomes.RAST.CDS.429 or Photobacterium_phosphoreum_S19_bc15__testmultiplegenomes.RAST.CDS.3768 or Photobacterium_phosphoreum_S19_bc15__testmultiplegenomes.RAST.CDS.3767

85. glycerol 3 phosphate acyltransferase C16 0, EC 2.3.1.15
   2 H+ + Glycerol 3-phosphate + Palmitoyl-ACP (n-C16:0ACP) => ACP + 1-hexadecanoyl-sn-glycerol 3-phosphate  (cytosol)
   Genes: Photobacterium_phosphoreum_S19_bc15__testmultiplegenomes.RAST.CDS.456 or (Photobacterium_phosphoreum_S19_bc15__testmultiplegenomes.RAST.CDS.3548 or Photobacterium_phosphoreum_S19_bc15__testmultiplegenomes.RAST.CDS.3549 or Photobacterium_phosphoreum_S19_bc15__testmultiplegenomes.RAST.CDS.1336)

86. Lysophospholipase L1 2 acylglycerophosphotidate n C16 0 periplasm, EC 3.1.1.5
   H2O + 1-hexadecanoyl-sn-glycerol 3-phosphate <=> 2 H+ + Glycerol 3-phosphate + Hexadecanoate (n-C16:0)  (cytosol)
   Genes: Photobacterium_phosphoreum_S19_bc15__testmultiplegenomes.RAST.CDS.3767 or Photobacterium_phosphoreum_S19_bc15__testmultiplegenomes.RAST.CDS.3768 or Photobacterium_phosphoreum_S19_bc15__testmultiplegenomes.RAST.CDS.429

87. glycerol 3 phosphate acyltransferase C18 0, EC 2.3.1.15
   H+ + Glycerol 3-phosphate + Octadecanoyl-ACP (n-C18:0ACP) => ACP + 1-octadecanoyl-sn-glycerol 3-phosphate  (cytosol)
   Genes: Photobacterium_phosphoreum_S19_bc15__testmultiplegenomes.RAST.CDS.456

88. Lysophospholipase L1 2 acylglycerophosphotidate n C18 0 periplasm, EC 3.1.1.5
   H2O + 1-octadecanoyl-sn-glycerol 3-phosphate <=> H+ + Glycerol 3-phosphate + Octadecanoate (n-C18:0)  (cytosol)
   Genes: Photobacterium_phosphoreum_S19_bc15__testmultiplegenomes.RAST.CDS.3767 or Photobacterium_phosphoreum_S19_bc15__testmultiplegenomes.RAST.CDS.3768 or Photobacterium_phosphoreum_S19_bc15__testmultiplegenomes.RAST.CDS.429

89. glycerol 3 phosphate acyltransferase C18 1, EC 2.3.1.15
   2 H+ + Glycerol 3-phosphate + Cis-octadec-11-enoyl-[acyl-carrier protein] (n-C18:1) => ACP + 1-octadec-11-enoyl-sn-glycerol 3-phosphate  (cytosol)
   Genes: Photobacterium_phosphoreum_S19_bc15__testmultiplegenomes.RAST.CDS.456

90. 1 octadec 7 enoyl sn glycerol 3 phosphate O acyltransferase n C18 1, EC 2.3.1.51
   H+ + 1-octadec-11-enoyl-sn-glycerol 3-phosphate + Cis-octadec-11-enoyl-[acyl-carrier protein] (n-C18:1) => ACP + 1,2-dioctadec-11-enoyl-sn-glycerol 3-phosphate  (cytosol)
   Genes: Photobacterium_phosphoreum_S19_bc15__testmultiplegenomes.RAST.CDS.3030 or Photobacterium_phosphoreum_S19_bc15__testmultiplegenomes.RAST.CDS.3031

91. RXN 5741c, EC 6.2.1.20, 6.2.1.47
   ATP + ACP + Octanoate (n-C8:0) => H+ + Diphosphate + AMP + Octanoyl-ACP (n-C8:0ACP)  (cytosol)
   Genes: Photobacterium_phosphoreum_S19_bc15__testmultiplegenomes.RAST.CDS.1185 or Photobacterium_phosphoreum_S19_bc15__testmultiplegenomes.RAST.CDS.3873

92. diacylglycerol kinase n C18 1, EC 2.7.1.107
   ATP + 1,2-Diacyl-sn-glycerol (dioctadec-11-enoyl, n-C18:1) <=> ADP + 1,2-dioctadec-11-enoyl-sn-glycerol 3-phosphate  (cytosol)
   Genes: Photobacterium_phosphoreum_S19_bc15__testmultiplegenomes.RAST.CDS.3421

93. CDP diacylglycerol synthetase n C18 1, EC 2.7.7.41
   CTP + 1,2-dioctadec-11-enoyl-sn-glycerol 3-phosphate => H+ + Diphosphate + CDP-1,2-dioctadec-11-enoylglycerol  (cytosol)
   Genes: Photobacterium_phosphoreum_S19_bc15__testmultiplegenomes.RAST.CDS.934

94. Phosphatidylglycerol synthase n C18 1, EC 2.7.8.5
   Glycerol 3-phosphate + CDP-1,2-dioctadec-11-enoylglycerol <=> CMP + Phosphatidylglycerophosphate (dioctadec-11-enoyl, n-C18:1)  (cytosol)
   Genes: Photobacterium_phosphoreum_S19_bc15__testmultiplegenomes.RAST.CDS.1560

95. phosphatidylglycerol phosphate phosphatase periplasm n C18 1, EC 3.1.3.27
   H2O + Phosphatidylglycerophosphate (dioctadec-11-enoyl, n-C18:1) => H+ + Phosphate + Phosphatidylglycerol (dioctadec-11-enoyl, n-C18:1)  (cytosol)
   Genes: Photobacterium_phosphoreum_S19_bc15__testmultiplegenomes.RAST.CDS.2739 or Photobacterium_phosphoreum_S19_bc15__testmultiplegenomes.RAST.CDS.1988

96. Phosphatidylserine syntase n C18 1, EC 2.7.8.8
   L-Serine + CDP-1,2-dioctadec-11-enoylglycerol => 2 H+ + CMP + Phosphatidylserine (dioctadec-11-enoyl, n-C18:1)  (cytosol)
   Genes: Photobacterium_phosphoreum_S19_bc15__testmultiplegenomes.RAST.CDS.194

97. Phosphatidylserine decarboxylase n C18 1, EC 4.1.1.65
   2 H+ + Phosphatidylserine (dioctadec-11-enoyl, n-C18:1) => CO2 + Phosphatidylethanolamine (dioctadec-11-enoyl, n-C18:1)  (cytosol)
   Genes: Photobacterium_phosphoreum_S19_bc15__testmultiplegenomes.RAST.CDS.1825 or Photobacterium_phosphoreum_S19_bc15__testmultiplegenomes.RAST.CDS.121 or Photobacterium_phosphoreum_S19_bc15__testmultiplegenomes.RAST.CDS.2070

98. Lysophospholipase L1 2 acylglycerophosphotidate n C18 1 periplasm, EC 3.1.1.5
   H2O + 1-octadec-11-enoyl-sn-glycerol 3-phosphate <=> 2 H+ + Glycerol 3-phosphate + Octadecenoate (n-C18:1)  (cytosol)
   Genes: Photobacterium_phosphoreum_S19_bc15__testmultiplegenomes.RAST.CDS.429 or Photobacterium_phosphoreum_S19_bc15__testmultiplegenomes.RAST.CDS.3768 or Photobacterium_phosphoreum_S19_bc15__testmultiplegenomes.RAST.CDS.3767

99. glycerol 3 phosphate dehydrogenase menaquinone 8, EC 1.1.99.5
   Glycerol 3-phosphate + Menaquinone 8 => Dihydroxyacetone phosphate + Menaquinol 8  (cytosol)
   Genes: Photobacterium_phosphoreum_S19_bc15__testmultiplegenomes.RAST.CDS.452 or (Photobacterium_phosphoreum_S19_bc15__testmultiplegenomes.RAST.CDS.1489 and Photobacterium_phosphoreum_S19_bc15__testmultiplegenomes.RAST.CDS.1490)

100. Glycerone phosphate phosphohydrolase, EC 3.1.3.1, 3.1.3.2
   H2O + Dihydroxyacetone phosphate => Phosphate + Dihydroxyacetone  (cytosol)
   Genes: Photobacterium_phosphoreum_S19_bc15__testmultiplegenomes.RAST.CDS.2202

101. Dimethyl sulfoxide reductase Menaquinol 8
   Menaquinol 8 + Dimethyl sulfoxide <=> H2O + Menaquinone 8 + Dimethyl sulfide  (cytosol)
   Genes: Photobacterium_phosphoreum_S19_bc15__testmultiplegenomes.RAST.CDS.2216 or Photobacterium_phosphoreum_S19_bc15__testmultiplegenomes.RAST.CDS.2218 or Photobacterium_phosphoreum_S19_bc15__testmultiplegenomes.RAST.CDS.2217

102. Dimethyl sulfoxide reductase Demethylmenaquinol 8
   2-Demethylmenaquinol 8 + Dimethyl sulfoxide <=> H2O + Dimethyl sulfide + 2-Demethylmenaquinone 8  (cytosol)
   Genes: Photobacterium_phosphoreum_S19_bc15__testmultiplegenomes.RAST.CDS.2216 or Photobacterium_phosphoreum_S19_bc15__testmultiplegenomes.RAST.CDS.2218 or Photobacterium_phosphoreum_S19_bc15__testmultiplegenomes.RAST.CDS.2217

103. fumarate reductase, EC 1.3.99.1
   Fumarate + 2-Demethylmenaquinol 8 <=> Succinate + 2-Demethylmenaquinone 8  (cytosol)
   Genes: Photobacterium_phosphoreum_S19_bc15__testmultiplegenomes.RAST.CDS.2494 and Photobacterium_phosphoreum_S19_bc15__testmultiplegenomes.RAST.CDS.2493 and Photobacterium_phosphoreum_S19_bc15__testmultiplegenomes.RAST.CDS.127 and Photobacterium_phosphoreum_S19_bc15__testmultiplegenomes.RAST.CDS.126

104. quinone reductase, EC 1.6.5.2, 1.6.5.3
   H+ + NADH + 2-Demethylmenaquinone 8 => NAD+ + 2-Demethylmenaquinol 8  (cytosol)
   Genes: Photobacterium_phosphoreum_S19_bc15__testmultiplegenomes.RAST.CDS.1534 or Photobacterium_phosphoreum_S19_bc15__testmultiplegenomes.RAST.CDS.2300 or Photobacterium_phosphoreum_S19_bc15__testmultiplegenomes.RAST.CDS.2810 or Photobacterium_phosphoreum_S19_bc15__testmultiplegenomes.RAST.CDS.1315

105. Trimethylamine N oxide reductase demethylmenaquinol 8
   H+ + 2-Demethylmenaquinol 8 + Trimethylamine N-oxide <=> H2O + 2-Demethylmenaquinone 8 + Trimethylamine  (cytosol)
   Genes: Photobacterium_phosphoreum_S19_bc15__testmultiplegenomes.RAST.CDS.2216 or Photobacterium_phosphoreum_S19_bc15__testmultiplegenomes.RAST.CDS.2218 or Photobacterium_phosphoreum_S19_bc15__testmultiplegenomes.RAST.CDS.2217

106. Trimethylamine N oxide reductase menaquinol 8
   H+ + Menaquinol 8 + Trimethylamine N-oxide <=> H2O + Menaquinone 8 + Trimethylamine  (cytosol)
   Genes: (Photobacterium_phosphoreum_S19_bc15__testmultiplegenomes.RAST.CDS.1672 or Photobacterium_phosphoreum_S19_bc15__testmultiplegenomes.RAST.CDS.1521 or Photobacterium_phosphoreum_S19_bc15__testmultiplegenomes.RAST.CDS.2271) or (Photobacterium_phosphoreum_S19_bc15__testmultiplegenomes.RAST.CDS.1673 or Photobacterium_phosphoreum_S19_bc15__testmultiplegenomes.RAST.CDS.1376 or Photobacterium_phosphoreum_S19_bc15__testmultiplegenomes.RAST.CDS.2272 or Photobacterium_phosphoreum_S19_bc15__testmultiplegenomes.RAST.CDS.1522)

107. dihydroorotic acid menaquinone 8, EC 1.3.3.1
   dhor_S + Menaquinone 8 => Orotate + Menaquinol 8  (cytosol)
   Genes: Photobacterium_phosphoreum_S19_bc15__testmultiplegenomes.RAST.CDS.1917

108. fumarate reductase, EC 1.3.99.1
   Fumarate + Menaquinol 8 <=> Succinate + Menaquinone 8  (cytosol)
   Genes: Photobacterium_phosphoreum_S19_bc15__testmultiplegenomes.RAST.CDS.126 and Photobacterium_phosphoreum_S19_bc15__testmultiplegenomes.RAST.CDS.127 and Photobacterium_phosphoreum_S19_bc15__testmultiplegenomes.RAST.CDS.2493 and Photobacterium_phosphoreum_S19_bc15__testmultiplegenomes.RAST.CDS.2494

109. L Lactate dehydrogenase menaquinone, EC 1.1.2.3
   L-Lactate + Menaquinone 8 => Pyruvate + Menaquinol 8  (cytosol)
   Genes: Photobacterium_phosphoreum_S19_bc15__testmultiplegenomes.RAST.CDS.1883

110. NADH dehydrogenase menaquinone 8 0 protons, EC 1.6.5.3
   H+ + NADH + Menaquinone 8 => NAD+ + Menaquinol 8  (cytosol)
   Genes: Photobacterium_phosphoreum_S19_bc15__testmultiplegenomes.RAST.CDS.1315 or Photobacterium_phosphoreum_S19_bc15__testmultiplegenomes.RAST.CDS.2810 or Photobacterium_phosphoreum_S19_bc15__testmultiplegenomes.RAST.CDS.1534 or Photobacterium_phosphoreum_S19_bc15__testmultiplegenomes.RAST.CDS.2300

111. R02508, EC 2.5.1.48
   H+ + Succinate + L-Cystathionine <=> L-Cysteine + O-Succinyl-L-homoserine  (cytosol)
   Genes: Photobacterium_phosphoreum_S19_bc15__testmultiplegenomes.RAST.CDS.550

112. Gly Cys aminopeptidase, EC 3.4.11.2
   H2O + glycys <=> Glycine + L-Cysteine  (cytosol)
   Genes: Photobacterium_phosphoreum_S19_bc15__testmultiplegenomes.RAST.CDS.927 or Photobacterium_phosphoreum_S19_bc15__testmultiplegenomes.RAST.CDS.1914 or (Photobacterium_phosphoreum_S19_bc15__testmultiplegenomes.RAST.CDS.3011 or Photobacterium_phosphoreum_S19_bc15__testmultiplegenomes.RAST.CDS.3462) or (Photobacterium_phosphoreum_S19_bc15__testmultiplegenomes.RAST.CDS.2772 or Photobacterium_phosphoreum_S19_bc15__testmultiplegenomes.RAST.CDS.2773)

113. methionyl aminopeptidase
   H2O + L glycinylglutamate <=> L-Glutamate + Glycine  (cytosol)
   Genes: Photobacterium_phosphoreum_S19_bc15__testmultiplegenomes.RAST.CDS.927 or Photobacterium_phosphoreum_S19_bc15__testmultiplegenomes.RAST.CDS.1914 or (Photobacterium_phosphoreum_S19_bc15__testmultiplegenomes.RAST.CDS.3011 or Photobacterium_phosphoreum_S19_bc15__testmultiplegenomes.RAST.CDS.3462) or (Photobacterium_phosphoreum_S19_bc15__testmultiplegenomes.RAST.CDS.2773 or Photobacterium_phosphoreum_S19_bc15__testmultiplegenomes.RAST.CDS.2772)